Organism: Corchorus olitorius

Inferred computationally, by protein orthology, from the curated rice pathway; names of forms and residue numbers follow that pathway's proteins.

Steps:

Reaction 1: (+)-abscisic acid 8'-hydroxylase
Inputs: ABA + NADPH + H+ + O2
Outputs: 8'-hydroxyabscisate + NADP+ + H2O
Takes place in: cytosol
Catalysed by: Homologues of cytochrome P450 (LOC_OS02G47470.1), (+)-abscisic acid 8'-hydroxylase activity (EC 1.14.14.137)
Where:
  ABA = (+)-abscisate
  Homologues of cytochrome P450 (LOC_OS02G47470.1) = any of A0A1R3JFW3, A0A1R3HWW6

Members (2): A0A1R3HWW6, A0A1R3JFW3

These steps make up the pathway: Phaseic acid biosynthesis
Plant Reactome R-COL-1119609; GO: phaseic acid biosynthetic process (GO:0010379)

Parent pathway: Secondary metabolism